Pathway: Cationic antimicrobial peptide (CAMP) resistance - Pedobacter gandavensis
KEGG pathway pgj01503
Organism: Pedobacter gandavensis (Prokaryotes > Bacteria > Bacteroidota > Pedobacter)
Genes are placed on KEGG's reference pathway by orthology. The organism may not use every step.
Class: Human Diseases > Drug resistance: antimicrobial

Interactions and regulation (reference wiring, genes placed by orthology)
* Key: -> activation, -| inhibition, => induced expression, =| repressed expression, --- binding, -+- dissociation, ..> indirect effect, -/- lost interaction, ... state change.
* QG516_00020 [acrA] group (QG516_00020 [acrA], QG516_00565 [acrA], QG516_01455 [acrA], QG516_01680 [acrA], QG516_07225 [acrA], QG516_12265 [acrA], QG516_12445 [acrA], QG516_13835 [acrA], QG516_18115 [acrA], QG516_19330 [acrA], QG516_19350 [acrA], QG516_23930 [acrA]) --- QG516_00015 [acrB] group (QG516_00015 [acrB], QG516_00570 [acrB], QG516_01450 [acrB], QG516_01685 [acrB], QG516_07230 [acrB], QG516_12270 [acrB], QG516_12450 [acrB], QG516_13840 [acrB], QG516_18110 [acrB], QG516_19335 [acrB], QG516_19345 [acrB], QG516_23925 [acrB], QG516_24215 [acrB])
* the complex of QG516_00020 [acrA] group + QG516_00015 [acrB] group --- QG516_00325 [tolC] group (QG516_00325 [tolC], QG516_09880 [tolC], QG516_12260 [tolC], QG516_12455 [tolC], QG516_13320 [tolC], QG516_13845 [tolC], QG516_14560 [tolC], QG516_15300 [tolC], QG516_17765 [tolC], QG516_18105 [tolC], QG516_19325 [tolC], QG516_22480 [tolC], QG516_23920 [tolC], QG516_24940 [tolC])
* lpxA -> KDO2-lipid A

Genes
* QG516_06200: N-acetylmuramoyl-L-alanine amidase [K01448; EC 3.5.1.28]
* QG516_06205: N-acetylmuramoyl-L-alanine amidase [K01448; EC 3.5.1.28]
* QG516_08090: serine protease [K04771; EC 3.4.21.107]
* QG516_16075: trypsin-like peptidase domain-containing protein [K04771; EC 3.4.21.107]
* QG516_00020: efflux RND transporter periplasmic adaptor subunit [K03585]
* QG516_00565: efflux RND transporter periplasmic adaptor subunit [K03585]
* QG516_01455: efflux RND transporter periplasmic adaptor subunit [K03585]
* QG516_01680: efflux RND transporter periplasmic adaptor subunit [K03585]
* QG516_07225: efflux RND transporter periplasmic adaptor subunit [K03585]
* QG516_12265: efflux RND transporter periplasmic adaptor subunit [K03585]
* QG516_12445: efflux RND transporter periplasmic adaptor subunit [K03585]
* QG516_13835: efflux RND transporter periplasmic adaptor subunit [K03585]
* QG516_18115: efflux RND transporter periplasmic adaptor subunit [K03585]
* QG516_19330: efflux RND transporter periplasmic adaptor subunit [K03585]
* QG516_19350: efflux RND transporter periplasmic adaptor subunit [K03585]
* QG516_23930: efflux RND transporter periplasmic adaptor subunit [K03585]
* QG516_00015: efflux RND transporter permease subunit [K18138]
* QG516_00570: efflux RND transporter permease subunit [K18138]
* QG516_01450: efflux RND transporter permease subunit [K18138]
* QG516_01685: efflux RND transporter permease subunit [K18138]
* QG516_07230: efflux RND transporter permease subunit [K18138]
* QG516_12270: efflux RND transporter permease subunit [K18138]
* QG516_12450: efflux RND transporter permease subunit [K18138]
* QG516_13840: efflux RND transporter permease subunit [K18138]
* QG516_18110: efflux RND transporter permease subunit [K18138]
* QG516_19335: multidrug efflux RND transporter permease subunit [K18138]
* QG516_19345: efflux RND transporter permease subunit [K18138]
* QG516_23925: efflux RND transporter permease subunit [K18138]
* QG516_24215: efflux RND transporter permease subunit [K18138]
* QG516_00325: TolC family protein [K12340]
* QG516_09880: TolC family protein [K12340]
* QG516_12260: TolC family protein [K12340]
* QG516_12455: TolC family protein [K12340]
* QG516_13320: TolC family protein [K12340]
* QG516_13845: TolC family protein [K12340]
* QG516_14560: TolC family protein [K12340]
* QG516_15300: TolC family protein [K12340]
* QG516_17765: TolC family protein [K12340]
* QG516_18105: TolC family protein [K12340]
* QG516_19325: TolC family protein [K12340]
* QG516_22480: TolC family protein [K12340]
* QG516_23920: TolC family protein [K12340]
* QG516_24940: TolC family protein [K12340]
* lpxA (QG516_14660): acyl-ACP--UDP-N-acetylglucosamine O-acyltransferase [K00677; EC 2.3.1.129]
* mprF (QG516_22985): bifunctional lysylphosphatidylglycerol flippase/synthetase MprF [K14205; EC 2.3.2.3]
